# Cellular respiration > oxidative phosphorylation > ATP synthase complex > membrane MF0 subcomplex > subunit ATP6

Organism: Arabidopsis thaliana
Source: MapMan bin assignment (PLAZA 5.0)

Genes assigned to this bin (2):
- AT5G59613 (ATP synthase)
- AT3G46430 (ATP synthase)

Identifier: 2.4.6.1.7
Parent bin: Cellular respiration > oxidative phosphorylation > ATP synthase complex > membrane MF0 subcomplex
